Protein homeostasis > ubiquitin-proteasome system > N-degron pathways > Arg/N-degron pathway > N-terminal modification > arginyl-tRNA-protein transferase (ATE)
Malus domestica, MapMan bin assignment (PLAZA 5.0)

Identifier: 19.2.1.2.1.2
Parent bin: Protein homeostasis > ubiquitin-proteasome system > N-degron pathways > Arg/N-degron pathway > N-terminal modification

Genes assigned to this bin (2):
- MD01G1132500
- MD07G1220300
